Quorum sensing - Phyllobacterium sp. 628
KEGG pathway phyl02024
Organism: Phyllobacterium sp. 628 (Prokaryotes > Bacteria > Alphaproteobacteria > Phyllobacterium)
Projected from a reference pathway through KEGG orthologs, so not all of it need apply to this organism.
Class: Cellular Processes > Cellular community - prokaryotes

Quorum sensing (QS) is a regulatory system that allows bacteria to share information about cell density and adjust gene expression accordingly. All QS bacteria produce and release chemical signal molecules called autoinducers (AIs) that increase in concentration as a function of cell density. The most commonly studied AIs belong to one of the following three categories: acylated homoserine lactones, also referred to as AI-1, used by Gram-negative bacteria; peptide signals, used by Gram-positive bacteria; and AI-2, used by both Gram-negative and Gram-positive bacteria. QS can be divided into at least 4 steps: production of AIs by the bacterial cell; release of AIs, either actively or passively, into the surrounding environment; recognition of AIs by specific receptors; and leading to changes in gene regulation once they exceed a threshold concentration. The processes controlled by QS include virulence, competence, conjugation, antibiotic production, motility, sporulation, and biofilm formation.

Genes:
hfq (HB779_13950): RNA chaperone Hfq [K03666]
HB779_13175: aminodeoxychorismate/anthranilate synthase component II [K01658; EC 4.1.3.27]
HB779_18095: PhzF family phenazine biosynthesis protein [K06998; EC 5.3.3.17]
HB779_04955: response regulator [K07667]
HB779_09355: conjugal transfer protein TrbC [K20528]
HB779_09350: conjugal transfer protein [K20529]
HB779_09345: conjugal transfer protein TrbE [K20530; EC 7.4.2.8]
trbJ (HB779_09340): P-type conjugative transfer protein TrbJ [K20266]
trbL (HB779_09330): P-type conjugative transfer protein TrbL [K07344]
HB779_09325: conjugal transfer protein TrbF [K20531]
trbG (HB779_09320): P-type conjugative transfer protein TrbG [K20532]
HB779_09315: TrbI/VirB10 family protein [K20533]
HB779_04750: extracellular solute-binding protein [K02055]
HB779_20080: ABC transporter substrate-binding protein [K02055]
HB779_24165: extracellular solute-binding protein [K02055]
HB779_24900: extracellular solute-binding protein [K02055]
HB779_00935: extracellular solute-binding protein [K02055]
HB779_04765: ABC transporter permease subunit [K02053]
HB779_20090: ABC transporter permease [K02053]
HB779_23345: ABC transporter permease subunit [K02053]
HB779_24180: ABC transporter permease [K02053]
HB779_24890: ABC transporter permease [K02053]
HB779_04760: sugar ABC transporter permease [K02054]
HB779_20085: ABC transporter permease subunit [K02054]
HB779_24175: ABC transporter permease [K02054]
HB779_24895: ABC transporter permease [K02054]
HB779_04755: ABC transporter ATP-binding protein [K02052]
HB779_20095: ABC transporter ATP-binding protein [K02052]
HB779_24170: ABC transporter ATP-binding protein [K02052]
HB779_24905: ABC transporter ATP-binding protein [K02052]
HB779_14870: branched-chain amino acid ABC transporter substrate-binding protein [K01999]
HB779_16630: ABC transporter substrate-binding protein [K01999]
HB779_19420: ABC transporter substrate-binding protein [K01999]
HB779_22930: branched-chain amino acid ABC transporter substrate-binding protein [K01999]
HB779_23250: ABC transporter substrate-binding protein [K01999]
HB779_24200: ABC transporter substrate-binding protein [K01999]
HB779_24760: branched-chain amino acid ABC transporter substrate-binding protein [K01999]
HB779_22155: ABC transporter substrate-binding protein [K01999]
HB779_00220: ABC transporter substrate-binding protein [K01999]
HB779_02980: branched-chain amino acid ABC transporter substrate-binding protein [K01999]
HB779_02985: branched-chain amino acid ABC transporter substrate-binding protein [K01999]
HB779_20455: branched-chain amino acid ABC transporter permease [K01997]
HB779_23260: branched-chain amino acid ABC transporter permease [K01997]
HB779_24215: branched-chain amino acid ABC transporter permease [K01997]
HB779_22150: branched-chain amino acid ABC transporter permease [K01997]
HB779_00225: branched-chain amino acid ABC transporter permease [K01997]
HB779_03010: branched-chain amino acid ABC transporter permease LivH [K01997]
HB779_23255: branched-chain amino acid ABC transporter permease [K01998]
HB779_24220: branched-chain amino acid ABC transporter permease [K01998]
HB779_22145: branched-chain amino acid ABC transporter permease [K01998]
HB779_00230: branched-chain amino acid ABC transporter permease [K01998]
livM (HB779_03005): high-affinity branched-chain amino acid ABC transporter permease LivM [K01998]
HB779_23265: ABC transporter ATP-binding protein [K01995]
HB779_24205: ABC transporter ATP-binding protein [K01995]
HB779_22140: ABC transporter ATP-binding protein [K01995]
HB779_00235: ABC transporter ATP-binding protein [K01995]
HB779_03000: ATP-binding cassette domain-containing protein [K01995]
HB779_23245: ABC transporter ATP-binding protein [K01996]
HB779_24210: ABC transporter ATP-binding protein [K01996]
HB779_22135: ABC transporter ATP-binding protein [K01996]
HB779_00240: ABC transporter ATP-binding protein [K01996]
HB779_02995: ABC transporter ATP-binding protein [K01996]
HB779_05255: long-chain fatty acid--CoA ligase [K01897; EC 6.2.1.3]
HB779_20055: transcriptional repressor [K09823]
ribD (HB779_12415): bifunctional diaminohydroxyphosphoribosylaminopyrimidine deaminase/5-amino-6-(5-phosphoribosylamino)uracil reductase RibD [K11752; EC 3.5.4.26, 1.1.1.193]
HB779_23770: peptide ABC transporter substrate-binding protein [K15580]
HB779_23775: peptide ABC transporter substrate-binding protein [K15580]
HB779_23780: peptide ABC transporter substrate-binding protein [K15580]
oppB (HB779_23785): oligopeptide ABC transporter permease OppB [K15581]
HB779_23790: ABC transporter permease subunit [K15582]
HB779_23795: ABC transporter ATP-binding protein [K10823, K15583]
HB779_06735: ABC transporter substrate-binding protein [K02035]
HB779_10545: ABC transporter substrate-binding protein [K02035]
HB779_14290: ABC transporter substrate-binding protein [K02035]
HB779_17675: ABC transporter substrate-binding protein [K02035]
HB779_23425: ABC transporter substrate-binding protein [K02035]
HB779_24450: ABC transporter substrate-binding protein [K02035]
HB779_22105: ABC transporter substrate-binding protein [K02035]
HB779_22235: ABC transporter substrate-binding protein [K02035]
HB779_22460: ABC transporter substrate-binding protein [K02035]
HB779_00140: ABC transporter substrate-binding protein [K02035]
HB779_00630: ABC transporter substrate-binding protein [K02035]
HB779_00895: ABC transporter substrate-binding protein [K02035]
HB779_01210: ABC transporter substrate-binding protein [K02035]
HB779_06740: ABC transporter permease [K02033]
HB779_10550: ABC transporter permease [K02033]
HB779_13080: ABC transporter permease [K02033]
HB779_17680: ABC transporter permease [K02033]
HB779_23430: ABC transporter permease [K02033]
HB779_24455: ABC transporter permease [K02033]
HB779_22110: ABC transporter permease [K02033]
HB779_22240: ABC transporter permease [K02033]
HB779_22455: ABC transporter permease [K02033]
HB779_00150: ABC transporter permease [K02033]
HB779_00635: ABC transporter permease [K02033]
HB779_00900: ABC transporter permease [K02033]
HB779_01205: ABC transporter permease [K02033]
HB779_24505: ABC transporter permease [K02033]
HB779_06745: ABC transporter permease [K02034]
HB779_10555: ABC transporter permease [K02034]
HB779_13085: ABC transporter permease [K02034]
HB779_17685: ABC transporter permease [K02034]
HB779_23435: ABC transporter permease [K02034]
HB779_24460: ABC transporter permease [K02034]
HB779_22115: ABC transporter permease [K02034]
HB779_22245: ABC transporter permease [K02034]
HB779_22450: ABC transporter permease [K02034]
HB779_00155: ABC transporter permease [K02034]
HB779_00640: ABC transporter permease [K02034]
HB779_00905: ABC transporter permease [K02034]
HB779_01200: ABC transporter permease [K02034]
HB779_24500: ABC transporter permease [K02034]
HB779_06750: ABC transporter ATP-binding protein [K02031]
HB779_10560: ABC transporter ATP-binding protein [K02031]
HB779_13090: ABC transporter ATP-binding protein [K02031, K02032]
HB779_17690: ABC transporter ATP-binding protein [K02031, K02032]
HB779_23440: ABC transporter ATP-binding protein [K02031]
HB779_24470: ABC transporter ATP-binding protein [K02031, K02032]
HB779_22100: ABC transporter ATP-binding protein [K02031, K02032]
HB779_22225: ABC transporter ATP-binding protein [K02031, K02032]
HB779_22445: ABC transporter ATP-binding protein [K02031, K02032]
HB779_00160: ABC transporter ATP-binding protein [K02031]
HB779_00645: ABC transporter ATP-binding protein [K02031]
HB779_00930: ABC transporter ATP-binding protein [K02031, K02032]
HB779_01215: ABC transporter ATP-binding protein [K02031, K02032]
HB779_24495: ABC transporter ATP-binding protein [K02031]
HB779_06755: ABC transporter ATP-binding protein [K02032]
HB779_10565: ABC transporter ATP-binding protein [K02032]
HB779_00650: ABC transporter ATP-binding protein [K02032]
HB779_23445: ABC transporter ATP-binding protein [K02032]
yidC (HB779_07165): membrane protein insertase YidC [K03217]
secD (HB779_15630): protein translocase subunit SecD [K12257]
secE (HB779_14780): preprotein translocase subunit SecE [K03073]
secG (HB779_13560): preprotein translocase subunit SecG [K03075]
secY (HB779_14610): preprotein translocase subunit SecY [K03076]
yajC (HB779_15635): preprotein translocase subunit YajC [K03210]
secA (HB779_01585): preprotein translocase subunit SecA [K03070; EC 7.4.2.8]
ftsY (HB779_04010): signal recognition particle-docking protein FtsY [K03110]
secB (HB779_04340): protein-export chaperone SecB [K03071]
ffh (HB779_03585): signal recognition particle protein [K03106; EC 3.6.5.4]
HB779_21260: phospholipase C, phosphocholine-specific [K01114; EC 3.1.4.3]

Compounds on the reference map, across all species:
Oxygen; Orthophosphate; Sulfate; Succinate semialdehyde; 4-Aminobutanoate; L-Noradrenaline; L-Adrenaline; L-Fucose; N-Butyryl-L-homoserine lactone; N-(3-Oxooctanoyl)homoserine lactone; N-Heptanoylhomoserine lactone; N-(3-Hydroxy-7-cis-tetradecenoyl)homoserine lactone; 2-Heptyl-3-hydroxy-quinolone; AI-2; 3',5'-Cyclic diGMP; CAI-1; N-Acyl-L-homoserine lactone; cis-11-Methyl-2-dodecenoic acid; 2-Heptyl-4(1H)-quinolone; N-(4-Coumaroyl)-L-homoserine lactone; (4S)-4-Hydroxy-5-phosphooxypentane-2,3-dione; N-(3-Hydroxybutanoyl)-L-homoserine lactone; N-Hexanoyl-L-homoserine lactone; N-(3-Oxohexanoyl)-L-homoserine lactone; N-Octanoyl-L-homoserine lactone; N-3-Hydroxyoctanoyl-L-homoserine lactone; N-3-Oxo-dodecanoyl-L-homoserine lactone; cis-2-Dodecenoic acid; AIP-1; CSP; CSP; Blp; SHP2; SHP3; cCF10; iCF10; cAD1; iAD1; ComX pheromone; PhrA pentapeptide; PhrC pentapeptide; PhrE pentapeptide; PhrF pentapeptide; PhrG pentapeptide; PhrH pentapeptide; PhrK pentapeptide; NprX peptide; PapR peptide; AIP-2; AIP-3; AIP-4; AgrD peptide; AgrD1 peptide; GBAP; R-THMF

Related pathways:
Phenazine biosynthesis; Flagellar assembly
